Lipoprotein biosynthesis (signal peptide cleavage) in Kribbella antibiotica

Class: Protein modification. Proteins placed by automatic annotation (unreviewed entries).

Other members. Genes: lspA (E1263_08840, A0A4R4ZS64)
